1,4-dihydroxy-2-naphthoate biosynthesis in Gallibacterium salpingitidis

Class: Quinol/quinone metabolism. Proteins placed by automatic annotation (unreviewed entries).

Sub-pathway: 1,4-dihydroxy-2-naphthoate from chorismate
Step 1 of 7: isochorismate synthase (EC 5.4.4.2). Genes: menF (QS62_09570, A0A1A7NSN0)
  chorismate = isochorismate [RHEA:18985]
Step 2 of 7: 2-succinyl-5-enolpyruvyl-6-hydroxy-3-cyclohexene-1-carboxylic-acid synthase (EC 2.2.1.9). Genes: menD (QS62_09575, A0A1A7NQV8)
  isochorismate + 2-oxoglutarate + H(+) = 5-enolpyruvoyl-6-hydroxy-2-succinyl-cyclohex-3-ene-1-carboxylate + CO2 [RHEA:25593]
Step 3 of 7: 2-succinyl-6-hydroxy-2,4-cyclohexadiene-1-carboxylate synthase (EC 4.2.99.20). Genes: menH (QS62_03380, A0A1A7P2H3)
  5-enolpyruvoyl-6-hydroxy-2-succinyl-cyclohex-3-ene-1-carboxylate = (1R,6R)-6-hydroxy-2-succinyl-cyclohexa-2,4-diene-1-carboxylate + pyruvate [RHEA:25597]
Step 4 of 7: o-succinylbenzoate synthase (EC 4.2.1.113). Genes: menC (QS62_05380, A0A1A7NYS4)
  (1R,6R)-6-hydroxy-2-succinyl-cyclohexa-2,4-diene-1-carboxylate = 2-succinylbenzoate + H2O [RHEA:10196]
Step 6 of 7: 1,4-dihydroxy-2-naphthoyl-CoA synthase (EC 4.1.3.36). Genes: menB (QS62_03375, A0A1A7Q3I6)
  2-succinylbenzoyl-CoA + H(+) = 1,4-dihydroxy-2-naphthoyl-CoA + H2O [RHEA:26562]
